Tyrosine metabolism in Agromyces cerinus subsp cerinus DSM 8595
Subsystem of EMBL GEMs Agromyces cerinus subsp cerinus DSM 8595, a genome-scale metabolic model of Agromyces cerinus subsp cerinus DSM 8595. It holds 3 reactions and 2 genes.
The model file names no subsystems; reactions are grouped by the subsystem or pathway that their identifiers have in BiGG, VMH, KEGG or MetaCyc, so a group may be only a fragment of its pathway.

1. 5 carboxymethyl 2 hydroxymuconate delta isomerase, EC 5.3.3.10
   5-Carboxymethyl-2-hydroxymuconate => 5-Carboxy-2-oxohept-3-enedioate  (cytosol)

2. 2-hydroxyhepta-2,4-diene-1,7-dioate isomerase
   2-Hydroxyhepta-2-4-dienedioate <=> 2-Oxohept-3-ene-1,7-dioate  (cytosol)
   Genes: WP_074258675.1

3. 2-oxo-hept-3-ene-1,7-dioate hydratase, EC 4.2.1.-
   H2O + 2-Oxohept-3-ene-1,7-dioate => 2,4-Dihydroxyhept-2-enedioate  (cytosol)
   Genes: WP_074259382.1

Genes: WP_074258675.1, WP_074259382.1